Vancomycin resistance - Methylobacterium terrae
KEGG pathway mtea01502
Organism: Methylobacterium terrae (Prokaryotes > Bacteria > Alphaproteobacteria > Methylobacterium)
Projected from a reference pathway through KEGG orthologs, so not all of it need apply to this organism.
Class: Human Diseases > Drug resistance: antimicrobial

[Genes]
* DK419_09455: D-alanine--D-alanine ligase A [K01921; EC 6.3.2.4]
* alr (DK419_08345): alanine racemase [K01775; EC 5.1.1.1]
* DK419_01130: UDP-N-acetylmuramoylalanyl-D-glutamyl-2,6-diaminopimelate--D-alanyl-D-alanine ligase [K01929; EC 6.3.2.10]
* DK419_01125: phospho-N-acetylmuramoyl-pentapeptide-transferase [K01000; EC 2.7.8.13]
